One subsystem of KBase model GCF_001077715.1, a genome-scale metabolic model of Candidatus Coxiella mudrowiae: 11 reactions and 9 genes.
The model file names no subsystems; reactions are grouped by the subsystem or pathway that their identifiers have in BiGG, VMH, KEGG or MetaCyc, so a group may be only a fragment of its pathway.

- NAD + L-Malate <=> NADH + Oxaloacetate + H+ in the cytosol. (S)-malate:NAD+ oxidoreductase (EC 1.1.1.299, 1.1.1.37), encoded by CleRt_RS04140. KEGG R00342.
- H2O + Acetyl-CoA + Oxaloacetate => CoA + H+ + Citrate in the cytosol. acetyl-CoA:oxaloacetate C-acetyltransferase (thioester-hydrolysing) (EC 2.3.3.1, 2.3.3.16, 2.3.3.3), encoded by CleRt_RS02045. KEGG R00351.
- Citrate <=> H2O + cis-Aconitate in the cytosol. citrate hydro-lyase (cis-aconitate-forming) (EC 4.2.1.3, 4.2.1.4), encoded by CleRt_RS01020. KEGG R01325.
- Isocitrate <=> H2O + cis-Aconitate in the cytosol. isocitrate hydro-lyase (cis-aconitate-forming) (EC 4.2.1.3), encoded by CleRt_RS01020. KEGG R01900.
- ATP + CoA + Succinate <=> ADP + Phosphate + Succinyl-CoA in the cytosol. Succinate:CoA ligase (ADP-forming) (EC 6.2.1.5), encoded by CleRt_RS02080 and CleRt_RS02085. KEGG R00405.
- Succinyl-CoA + Dihydrolipoamide <=> CoA + S-Succinyldihydrolipoamide in the cytosol. succinyl-CoA:enzyme N6-(dihydrolipoyl)lysine S-succinyltransferase (EC 2.3.1.61), encoded by CleRt_RS02075. KEGG R02570.
- Lipoamide + 3-Carboxy-1-hydroxypropyl-ThPP <=> TPP + S-Succinyldihydrolipoamide in the cytosol. 3-Carboxy-1-hydroxypropyl-ThPP:lipoamde (EC 1.2.4.2), encoded by CleRt_RS02070. KEGG R03316.
- 2-Oxoglutarate + TPP + H+ => CO2 + 3-Carboxy-1-hydroxypropyl-ThPP in the cytosol. 2-Oxoglutarate:Thiamin diphosphate 2-oxidoreductase(decarboxylating (EC 1.2.4.2), encoded by CleRt_RS02070. KEGG R00621.
- L-Malate <=> H2O + Fumarate in the cytosol. (S)-malate hydro-lyase (fumarate-forming) (EC 4.2.1.2), encoded by CleRt_RS04585. KEGG R01082.
- NADP + Isocitrate <=> NADPH + H+ + Oxalosuccinate in the cytosol. Isocitrate:NADP+ oxidoreductase (decarboxylating) (EC 1.1.1.42), encoded by CleRt_RS04245. KEGG R01899.
- H+ + Oxalosuccinate => CO2 + 2-Oxoglutarate in the cytosol. oxalosuccinate carboxy-lyase (2-oxoglutarate-forming) (EC 1.1.1.42, 4.1.1.-), encoded by CleRt_RS04245. KEGG R00268.

Genes: CleRt_RS04245, CleRt_RS02070, CleRt_RS02075, CleRt_RS04140, CleRt_RS02080, CleRt_RS02085, CleRt_RS04585, CleRt_RS01020, CleRt_RS02045

Subsystem: Citrate cycle (TCA cycle)